Acarbose and validamycin biosynthesis - Lonsdalea britannica
KEGG pathway lbq00525
Organism: Lonsdalea britannica (Prokaryotes > Bacteria > Enterobacteria > Lonsdalea)
Projected from a reference pathway through KEGG orthologs, so not all of it need apply to this organism.
Class: Metabolism > Biosynthesis of other secondary metabolites

[Reactions]
  D-Glucose 1-phosphate => dTDP-glucose. dTTP + D-Glucose 1-phosphate <=> Diphosphate + dTDP-glucose (R02328, EC 2.7.7.24). Catalysed by glucose-1-phosphate thymidylyltransferase: rfbA (CKQ53_08275).
  dTDP-glucose => dTDP-4-oxo-6-deoxy-D-glucose. dTDP-glucose <=> dTDP-4-oxo-6-deoxy-D-glucose + H2O (R06513, EC 4.2.1.46). Catalysed by dTDP-glucose 4,6-dehydratase: rfbB (CKQ53_08270).
